Reactions with no subsystem in Lactobacillus equicursoris 66c
Subsystem of AGORA2 Lactobacillus equicursoris 66c, a genome-scale metabolic model of Lactobacillus equicursoris 66c, version 2.01. It holds 1 reaction.

1. bio1
   0.0030965 10-Formyltetrahydrofolate + 0.0030965 2-Demethylmenaquinone 8 + 0.0030965 5-Methyltetrahydrofolate + 0.0030965 acyl carrier protein + 0.025011 Peptidoglycan polymer (n subunits) + 0.0030965 Adenosylcobalamin + 0.42793 L-alanine + 0.0030965 S-Adenosyl-L-methionine + 0.2467 L-arginine + 0.20083 L-asparagine + 0.20083 L-aspartate + 40.1102 ATP + 0.0030965 calcium(2+) + 0.0030965 Chloride + 0.010648 cardiolipin (tetraoctadecanoyl, n-C18:0) + 0.010648 cardiolipin (14-methyl-hexadecanoyl, anteiso-C17) + 0.010648 cardiolipin (15-methyl-hexadecanoyl, iso-C17) + 0.0030965 CoA + 0.0030965 Co2+ + 0.084104 CTP + 0.0030965 Cu2+ + 0.076147 L-cysteine + 0.016726 dATP + 0.015316 dCTP + 0.015316 dGTP + DNA replication + 0.016726 dTTP + 0.0030965 FAD + 0.0030965 Fe2+ + 0.0030965 Fe3+ + 0.21909 L-glutamine + 0.21909 L-glutamate + 0.50987 Glycine + 0.001806 glycerol teichoic acid (n=45), linked, unsubstituted + 0.001806 glycerol teichoic acid (n=45), linked, D-ala substituted + 0.001806 glycerol teichoic acid (n=45), linked, glucose substituted + 0.0030965 Reduced glutathione + 0.13541 GTP + 35.5403 H2O + 0.079264 L-histidine + 0.2418 L-isoleucine + 0.0030965 potassium + 0.37539 L-leucine + 0.28544 L-lysine + 0.1278 L-methionine + 0.0030965 magnesium + 0.0030965 Mn2+ + 0.0030965 Menaquinone 8 + 0.0030965 NAD+ + 0.0030965 NADP+ + 0.010648 phosphatidylethanolamine (dioctadecanoyl, n-C18:0) + 0.010648 Phosphatidylethanolamine (14-methyl-hexadecanoyl, anteiso-C17) + 0.010648 Phosphatidylethanolamine (15-methyl-hexadecanoyl, iso-C17) + 0.010648 Phosphatidylglycerol (dioctadecanoyl, n-C18:0) + 0.010648 Phosphatidylglycerol (14-methyl-hexadecanoyl, anteiso-C17) + 0.010648 Phosphatidylglycerol (15-methyl-hexadecanoyl, iso-C17) + 0.15452 L-phenylalanine + 0.0030965 Protoheme + 0.18435 L-proline + Protein biosynthesis + 0.0030965 Putrescine + 0.0030965 Pyridoxal 5-phosphate + 0.0030965 Ubiquinone-8 + 0.0030965 Riboflavin + RNA transcription + 0.17946 L-serine + 0.0030965 Siroheme + 0.0030965 sulfate + 0.0030965 Spermidine + 0.001885 minor teichoic acid (acetylgalactosamine glucose phosphate, n=30) + 0.0030965 5,6,7,8-Tetrahydrofolate + 0.0030965 Thiamine diphosphate + 0.21107 L-threonine + 0.047202 L-tryptophan + 0.12068 L-tyrosine + 0.025011 Undecaprenyl diphosphate + 0.090832 UTP + 0.35223 L-valine + 0.0030965 Zinc => 0.025011 Peptidoglycan polymer (n-1 subunits) + 40 ADP + 0.0030965 apoprotein + Produced biomass + 0.0030965 Cobinamide + 0.0030965 5,6-Dimethylbenzimidazole + 40 H+ + 39.9969 phosphate + 0.4846 Diphosphate  (cytoplasm)